UDP-N-acetyl-alpha-D-glucosamine biosynthesis in Malikia spinosa

Class: Nucleotide-sugar biosynthesis. Proteins placed by automatic annotation (unreviewed entries).

Sub-pathway: UDP-N-acetyl-alpha-D-glucosamine from N-acetyl-alpha-D-glucosamine 1-phosphate
Step 1 of 1: UDP-N-acetylglucosamine diphosphorylase (EC 2.7.7.23); glucosamine-1-phosphate N-acetyltransferase (EC 2.3.1.157). Genes: glmU (C6P61_04325, A0A2S9KGH1)
  N-acetyl-alpha-D-glucosamine 1-phosphate + UTP + H(+) = UDP-N-acetyl-alpha-D-glucosamine + diphosphate [RHEA:13509]
  alpha-D-glucosamine 1-phosphate + acetyl-CoA = N-acetyl-alpha-D-glucosamine 1-phosphate + CoA + H(+) [RHEA:13725]
